# Pinene, camphor and geraniol degradation - Vibrio neocaledonicus
KEGG pathway vnl00907
Organism: Vibrio neocaledonicus (Prokaryotes > Bacteria > other Gammaproteobacteria > Vibrio)
Projected from a reference pathway through KEGG orthologs, so not all of it need apply to this organism.
Only part of this genome's gene assignments is listed here.
Class: Metabolism > Metabolism of terpenoids and polyketides

Reactions
  3-Hydroxy-3-(4-methylpent-3-en-1-yl)glutaryl-CoA => 7-Methyl-3-oxo-6-octenoyl-CoA. 3-Hydroxy-3-(4-methylpent-3-en-1-yl)glutaryl-CoA <=> 7-Methyl-3-oxo-6-octenoyl-CoA + Acetate (R08090, EC 4.1.3.4). Catalysed by hydroxymethylglutaryl-CoA lyase: D3H41_17135, D3H41_19540.
  7-Methyl-3-oxo-6-octenoyl-CoA => 5-Methylhex-4-enoyl-CoA. 7-Methyl-3-oxo-6-octenoyl-CoA + CoA <=> 5-Methylhex-4-enoyl-CoA + Acetyl-CoA (R08091, EC 2.3.1.16). Catalysed by acetyl-CoA acyltransferase: fadA (D3H41_00090), fadI (D3H41_12025).
  (2E)-5-Methylhexa-2,4-dienoyl-CoA => 3-Hydroxy-5-methylhex-4-enoyl-CoA. (2E)-5-Methylhexa-2,4-dienoyl-CoA + H2O <=> 3-Hydroxy-5-methylhex-4-enoyl-CoA (R08093, EC 4.2.1.17). Catalysed by 3-hydroxyacyl-CoA dehydrogenase / enoyl-CoA hydratase / 3-hydroxybutyryl-CoA epimerase: fadJ (D3H41_12020); 3-hydroxyacyl-CoA dehydrogenase / enoyl-CoA hydratase / 3-hydroxybutyryl-CoA epimerase / enoyl-CoA isomerase: fadB (D3H41_00095).
  3-Hydroxy-5-methylhex-4-enoyl-CoA => 5-Methyl-3-oxo-4-hexenoyl-CoA. 3-Hydroxy-5-methylhex-4-enoyl-CoA + NAD+ <=> 5-Methyl-3-oxo-4-hexenoyl-CoA + NADH + H+ (R08094, EC 1.1.1.35). Catalysed by 3-hydroxyacyl-CoA dehydrogenase / enoyl-CoA hydratase / 3-hydroxybutyryl-CoA epimerase: fadJ; 3-hydroxyacyl-CoA dehydrogenase / enoyl-CoA hydratase / 3-hydroxybutyryl-CoA epimerase / enoyl-CoA isomerase: fadB.
  5-Methyl-3-oxo-4-hexenoyl-CoA => 3-Methylcrotonyl-CoA. 5-Methyl-3-oxo-4-hexenoyl-CoA + CoA <=> 3-Methylcrotonyl-CoA + Acetyl-CoA (R08095, EC 2.3.1.16). Catalysed by acetyl-CoA acyltransferase: fadA, fadI.
  cis-2-Methyl-5-isopropylhexa-2,5-dienoyl-CoA => 3-Hydroxy-2,6-dimethyl-5-methylene-heptanoyl-CoA. cis-2-Methyl-5-isopropylhexa-2,5-dienoyl-CoA + H2O <=> 3-Hydroxy-2,6-dimethyl-5-methylene-heptanoyl-CoA (R06411, EC 4.2.1.17). Catalysed by 3-hydroxyacyl-CoA dehydrogenase / enoyl-CoA hydratase / 3-hydroxybutyryl-CoA epimerase: fadJ; 3-hydroxyacyl-CoA dehydrogenase / enoyl-CoA hydratase / 3-hydroxybutyryl-CoA epimerase / enoyl-CoA isomerase: fadB.
  trans-2-Methyl-5-isopropylhexa-2,5-dienoyl-CoA => 3-Hydroxy-2,6-dimethyl-5-methylene-heptanoyl-CoA. trans-2-Methyl-5-isopropylhexa-2,5-dienoyl-CoA + H2O <=> 3-Hydroxy-2,6-dimethyl-5-methylene-heptanoyl-CoA (R06412, EC 4.2.1.17). Catalysed by 3-hydroxyacyl-CoA dehydrogenase / enoyl-CoA hydratase / 3-hydroxybutyryl-CoA epimerase: fadJ; 3-hydroxyacyl-CoA dehydrogenase / enoyl-CoA hydratase / 3-hydroxybutyryl-CoA epimerase / enoyl-CoA isomerase: fadB.
